# Alanine, aspartate and glutamate metabolism - Tistrella mobilis
KEGG pathway tmo00250
Organism: Tistrella mobilis (Prokaryotes > Bacteria > Alphaproteobacteria > Tistrella)
Genes are placed on KEGG's reference pathway by orthology. The organism may not use every step.
Class: Metabolism > Amino acid metabolism

[GABA (gamma-Aminobutyrate) shunt (module M00027, partly present)]
Step 1: L-Glutamate => 4-Aminobutanoate. Reaction R00261. No gene is listed for this step.
Step 2: 4-Aminobutanoate <=> Succinate semialdehyde. 4-Aminobutanoate + Pyruvate <=> Succinate semialdehyde + L-Alanine (R10178, EC 2.6.1.96). Catalysed by 4-aminobutyrate---pyruvate transaminase: TMO_0276.
Step 3: Succinate semialdehyde => Succinate. Succinate semialdehyde + NAD+ + H2O <=> Succinate + NADH + H+ (R00713, EC 1.2.1.16). Catalysed by succinate-semialdehyde dehydrogenase / glutarate-semialdehyde dehydrogenase: gabD (TMO_2303), gabD (TMO_a0340), gabD (TMO_b0421). Alternatively: Succinate semialdehyde + NADP+ + H2O <=> Succinate + NADPH + H+ (R00714, EC 1.2.1.16, 1.2.1.79). Catalysed by succinate-semialdehyde dehydrogenase / glutarate-semialdehyde dehydrogenase: gabD.

[Further reactions]
* L-Glutamate <=> Ammonia + 2-Oxoglutarate. L-Glutamate + NAD+ + H2O <=> 2-Oxoglutarate + Ammonia + NADH + H+ (R00243, EC 1.4.1.2). Catalysed by glutamate dehydrogenase: TMO_3124.
* L-Glutamate <=> Ammonia + 2-Oxoglutarate. L-Glutamate + NADP+ + H2O <=> 2-Oxoglutarate + Ammonia + NADPH + H+ (R00248, EC 1.4.1.13, 1.4.1.4). Catalysed by glutamate dehydrogenase (NADP+): gdhA (TMO_0186); glutamate synthase (NADPH) large chain: gltB (TMO_0185); glutamate synthase (NADPH) small chain: gltD (TMO_0184).
* L-Glutamine + 2-Oxoglutarate => L-Glutamate. 2 L-Glutamate + NADP+ <=> L-Glutamine + 2-Oxoglutarate + NADPH + H+ (R00114, EC 1.4.1.13). Catalysed by glutamate synthase (NADPH) large chain: gltB; glutamate synthase (NADPH) small chain: gltD.
* L-Glutamate => L-Glutamine. ATP + L-Glutamate + Ammonia <=> ADP + Orthophosphate + L-Glutamine (R00253, EC 6.3.1.2). Catalysed by glutamine synthetase: puuA (TMO_0291), glnA (TMO_1993).
* L-Glutamine => Ammonia + L-Glutamate. L-Glutamine + H2O <=> L-Glutamate + Ammonia (R00256, EC 3.5.1.2, 6.3.5.5). Catalysed by carbamoyl-phosphate synthase large subunit: carB (TMO_c0110); carbamoyl-phosphate synthase small subunit: carA (TMO_c0109); phosphoribosylformylglycinamidine synthase subunit PurQ / glutaminase: purQ (TMO_2259).
* L-Glutamine => Carbamoyl phosphate. 2 ATP + L-Glutamine + HCO3- + H2O <=> 2 ADP + Orthophosphate + L-Glutamate + Carbamoyl phosphate (R00575, EC 6.3.5.5). Catalysed by carbamoyl-phosphate synthase large subunit: carB; carbamoyl-phosphate synthase small subunit: carA.
* L-Glutamine => D-Glucosamine 6-phosphate. L-Glutamine + D-Fructose 6-phosphate <=> L-Glutamate + D-Glucosamine 6-phosphate (R00768, EC 2.6.1.16). Catalysed by glutamine---fructose-6-phosphate transaminase (isomerizing): glmS (TMO_2313).
* L-Glutamine => 5-Phosphoribosylamine. 5-Phosphoribosylamine + Diphosphate + L-Glutamate <=> L-Glutamine + 5-Phospho-alpha-D-ribose 1-diphosphate + H2O (R01072, EC 2.4.2.14). Catalysed by amidophosphoribosyltransferase: purF (TMO_1879).
* (S)-1-Pyrroline-5-carboxylate <=> L-Glutamate. (S)-1-Pyrroline-5-carboxylate + NAD+ + 2 H2O <=> L-Glutamate + NADH + H+ (R00707, EC 1.2.1.88). Catalysed by RHH-type transcriptional regulator, proline utilization regulon repressor / proline dehydrogenase / delta 1-pyrroline-5-carboxylate dehydrogenase: putA (TMO_0608).
* (S)-1-Pyrroline-5-carboxylate <=> L-Glutamate. (S)-1-Pyrroline-5-carboxylate + NADP+ + 2 H2O <=> L-Glutamate + NADPH + H+ (R00708, EC 1.2.1.88). Catalysed by RHH-type transcriptional regulator, proline utilization regulon repressor / proline dehydrogenase / delta 1-pyrroline-5-carboxylate dehydrogenase: putA.
* Pyruvate => L-Alanine. L-Alanine + NAD+ + H2O <=> Pyruvate + Ammonia + NADH + H+ (R00396, EC 1.4.1.1). Catalysed by alanine dehydrogenase: TMO_0946.
* L-Aspartate <=> Oxaloacetate. L-Aspartate + 2-Oxoglutarate <=> Oxaloacetate + L-Glutamate (R00355, EC 2.6.1.1). Catalysed by aspartate aminotransferase: aatB (TMO_b0312), aspC (TMO_b0349), aatA (TMO_c0124).
* L-Aspartate => Oxaloacetate. L-Aspartate + H2O + Oxygen <=> Oxaloacetate + Ammonia + Hydrogen peroxide (R00357, EC 1.4.3.16). Catalysed by L-aspartate oxidase: nadB (TMO_1902).
* L-Asparagine => L-Aspartate. L-Asparagine + H2O <=> L-Aspartate + Ammonia (R00485, EC 3.5.1.1). Catalysed by L-asparaginase: ansA (TMO_0889).
* L-Aspartate => Fumarate. L-Aspartate <=> Fumarate + Ammonia (R00490, EC 4.3.1.1). Catalysed by aspartate ammonia-lyase: aspA (TMO_0888).
* L-Aspartate <=> D-Aspartate (R00491, EC 5.1.1.13). Catalysed by aspartate racemase: TMO_0890, TMO_b0255.
* L-Aspartate <=> L-Asparagine. ATP + L-Aspartate + L-Glutamine + H2O <=> AMP + Diphosphate + L-Asparagine + L-Glutamate (R00578, EC 6.3.5.4). Catalysed by asparagine synthase (glutamine-hydrolysing): asnB (TMO_0996), asnO (TMO_2418), asnB (TMO_2500), asnO (TMO_3389), asnB (TMO_a0047), asnH (TMO_a0581), TMO_b0137, asnO (TMO_c0187), asnO (TMO_c0775), asnO (TMO_c0861).
* L-Aspartate => N6-(1,2-Dicarboxyethyl)-AMP. GTP + IMP + L-Aspartate <=> GDP + Orthophosphate + N6-(1,2-Dicarboxyethyl)-AMP (R01135, EC 6.3.4.4). Catalysed by adenylosuccinate synthase: purA (TMO_0921).
* N6-(1,2-Dicarboxyethyl)-AMP => Fumarate. N6-(1,2-Dicarboxyethyl)-AMP <=> Fumarate + AMP (R01083, EC 4.3.2.2). Catalysed by adenylosuccinate lyase: purB (TMO_2252).
* L-Aspartate => N-Carbamoyl-L-aspartate. Carbamoyl phosphate + L-Aspartate <=> Orthophosphate + N-Carbamoyl-L-aspartate (R01397, EC 2.1.3.2). Catalysed by aspartate carbamoyltransferase catalytic subunit: pyrB (TMO_2546).
* L-Aspartate => N-(L-Arginino)succinate. ATP + L-Citrulline + L-Aspartate <=> AMP + Diphosphate + N-(L-Arginino)succinate (R01954, EC 6.3.4.5). Catalysed by argininosuccinate synthase: argG (TMO_3105).
* N-(L-Arginino)succinate => Fumarate. N-(L-Arginino)succinate <=> Fumarate + L-Arginine (R01086, EC 4.3.2.1). Catalysed by argininosuccinate lyase: argH (TMO_0127).

[Compounds on the reference map, across all species]
Ammonia; Pyruvate; L-Glutamate; 2-Oxoglutarate; Oxaloacetate; L-Alanine; Succinate; L-Aspartate; L-Glutamine; Fumarate; L-Asparagine; Citrate; Carbamoyl phosphate; Succinate semialdehyde; 4-Aminobutanoate; D-Glucosamine 6-phosphate; D-Aspartate; N-Carbamoyl-L-aspartate; 2-Oxoglutaramate; N-Acetyl-L-aspartate; 2-Oxosuccinamate; 5-Phosphoribosylamine; N-(L-Arginino)succinate; N6-(1,2-Dicarboxyethyl)-AMP; (S)-1-Pyrroline-5-carboxylate; N-Acetylaspartylglutamate; beta-Citryl-L-glutamate; N-Acetylaspartylglutamylglutamate

[Related pathways]
* Glycolysis / Gluconeogenesis; Citrate cycle (TCA cycle); Arginine biosynthesis; Purine metabolism; Pyrimidine metabolism; Glycine, serine and threonine metabolism; Monobactam biosynthesis; Lysine biosynthesis; Arginine and proline metabolism; Histidine metabolism; beta-Alanine metabolism; Cyanoamino acid metabolism; D-Amino acid metabolism; Glutathione metabolism; Amino sugar and nucleotide sugar metabolism; Pyruvate metabolism; Glyoxylate and dicarboxylate metabolism; Butanoate metabolism; C5-Branched dibasic acid metabolism; Nicotinate and nicotinamide metabolism; Pantothenate and CoA biosynthesis; Porphyrin metabolism; Nitrogen metabolism
